RNA biosynthesis > DNA-dependent RNA polymerase complexes > RNA polymerase I complex > subunit NRPA7
Lotus japonicus, MapMan bin assignment (MapMan store resource 543)

Identifier: 15.1.1.5
Parent bin: RNA biosynthesis > DNA-dependent RNA polymerase complexes > RNA polymerase I complex

Genes assigned to this bin (1):
- lotjagi1g1v0316400
